Organism: Candidatus Protochlamydia naegleriophila. Proteins placed by automatic annotation (unreviewed entries).

Sub-pathway: thiamine diphosphate from thiamine phosphate
Step 1 of 1: thiamine-phosphate kinase (EC 2.7.4.16). Genes: thiL (PNK_1501, A0A0U5JD78)
  thiamine phosphate + ATP = thiamine diphosphate + ADP [RHEA:15913]

Pathway: thiamine diphosphate biosynthesis (cofactor biosynthesis) in Candidatus Protochlamydia naegleriophila.
